Organism: Caballeronia calidae. Proteins placed by automatic annotation (unreviewed entries).

Sub-pathway: N-formimidoyl-L-glutamate from L-histidine
Step 1 of 3: histidine ammonia-lyase (EC 4.3.1.3). Genes: hutH (AWB78_01600, A0A158AFM3)
  L-histidine = trans-urocanate + NH4(+) [RHEA:21232]
Step 2 of 3: urocanate hydratase (EC 4.2.1.49). Genes: hutU (AWB78_01580, A0A158AHE3)
  4-imidazolone-5-propanoate = trans-urocanate + H2O [RHEA:13101]
Step 3 of 3: imidazolonepropionase (EC 3.5.2.7). Genes: hutI (AWB78_01581, A0A158AFV8)
  4-imidazolone-5-propanoate + H2O = N-formimidoyl-L-glutamate [RHEA:23660]

Pathway: L-histidine degradation into L-glutamate (amino-acid degradation) in Caballeronia calidae.
